Organism: Allostella humosa. Proteins placed by automatic annotation (unreviewed entries).

Sub-pathway: sirohydrochlorin from precorrin-2
Step 1 of 1: precorrin-2 dehydrogenase (EC 1.3.1.76). Genes: EDC65_5153 (A0A3N1KPM4)
  precorrin-2 + NAD(+) = sirohydrochlorin + NADH + 2 H(+) [RHEA:15613]

Pathway: siroheme biosynthesis (porphyrin-containing compound metabolism) in Allostella humosa.
